A KEGG organism pathway
Organism: Streptomyces venezuelae (Prokaryotes > Bacteria > Actinomycetota > Streptomyces)
Projected from a reference pathway through KEGG orthologs, so not all of it need apply to this organism.

[Reaction sequence 1 (genes listed for only part of it)]
(1) L-Aspartate 4-semialdehyde => 2-Amino-4,5-dihydroxy-6-oxo-7-(phosphooxy)heptanoate. 2-Amino-4,5-dihydroxy-6-oxo-7-(phosphooxy)heptanoate <=> Glycerone phosphate + L-Aspartate 4-semialdehyde (R10673, EC 4.1.2.56). Catalysed by 2-amino-4,5-dihydroxy-6-oxo-7-(phosphooxy)heptanoate synthase: SVEN_5126.
(2) 2-Amino-4,5-dihydroxy-6-oxo-7-(phosphooxy)heptanoate => 3-Amino-4-hydroxybenzoate. 2-Amino-4,5-dihydroxy-6-oxo-7-(phosphooxy)heptanoate <=> 3-Amino-4-hydroxybenzoate + Orthophosphate + 2 H2O (R10469, EC 4.1.99.20). Catalysed by 3-amino-4-hydroxybenzoic acid synthase: SVEN_5125.
(3) 3-Amino-4-hydroxybenzoate => Grixazone B. Reaction R10720. No gene is listed for this step.

[Further reactions]
Dimethylallyl diphosphate + Isopentenyl diphosphate <=> Diphosphate + Geranyl diphosphate (R01658, EC 2.5.1.1). Catalysed by geranylgeranyl diphosphate synthase, type I: Dimethylallyltransferase (SVEN_0055), SVEN_4915, Octaprenyl-diphosphate synthase (SVEN_6450).
Geranyl diphosphate + Isopentenyl diphosphate <=> Diphosphate + trans,trans-Farnesyl diphosphate (R02003, EC 2.5.1.10). Catalysed by geranylgeranyl diphosphate synthase, type I: Dimethylallyltransferase, SVEN_4915, Octaprenyl-diphosphate synthase.
trans,trans-Farnesyl diphosphate + Isopentenyl diphosphate <=> Diphosphate + Geranylgeranyl diphosphate (R02061, EC 2.5.1.29). Catalysed by geranylgeranyl diphosphate synthase, type I: Dimethylallyltransferase, SVEN_4915, Octaprenyl-diphosphate synthase.

The pathway described above: Biosynthesis of various other secondary metabolites - Streptomyces venezuelae
KEGG pathway sve00997
Class: Metabolism > Biosynthesis of other secondary metabolites
